Pathway: Degradation of flavonoids - Streptomyces castrisilvae
KEGG pathway scat00946
Organism: Streptomyces castrisilvae (Prokaryotes > Bacteria > Actinomycetota > Streptomyces)
Derived from the reference map by orthology, which does not show that the pathway is active here.
Only part of this genome's gene assignments is listed here.
Class: Metabolism > Biosynthesis of other secondary metabolites

[Reactions]
- Daidzin => Daidzein. Daidzin + H2O <=> Daidzein + beta-D-Glucose (R13051, EC 3.2.1.21). Catalysed by beta-glucosidase: P8A18_24845, P8A18_28765; beta-glucosidase: P8A18_10910, P8A18_24840, P8A18_27690.
- Genistin => Genistein. Genistin + H2O <=> Genistein + beta-D-Glucose (R13052, EC 3.2.1.21). Catalysed by beta-glucosidase: P8A18_24845, P8A18_28765; beta-glucosidase: P8A18_10910, P8A18_24840, P8A18_27690.
- Isoquercitrin => Quercetin. Isoquercitrin + H2O <=> Quercetin + beta-D-Glucose (R13065, EC 3.2.1.21). Catalysed by beta-glucosidase: P8A18_24845, P8A18_28765; beta-glucosidase: P8A18_10910, P8A18_24840, P8A18_27690.
- Naringenin 7-O-beta-D-glucoside => Naringenin. Naringenin 7-O-beta-D-glucoside + H2O <=> Naringenin + beta-D-Glucose (R13081, EC 3.2.1.21). Catalysed by beta-glucosidase: P8A18_24845, P8A18_28765; beta-glucosidase: P8A18_10910, P8A18_24840, P8A18_27690.
